FMN biosynthesis in Marinihelvus fidelis

Class: Cofactor biosynthesis. Proteins placed by automatic annotation (unreviewed entries).

Sub-pathway: FMN from riboflavin (ATP route)
Step 1 of 1: riboflavin kinase (EC 2.7.1.26); FAD synthase (EC 2.7.7.2). Genes: F3N42_04810 (A0A5N0TDJ9)
  riboflavin + ATP = FMN + ADP + H(+) [RHEA:14357]
  FMN + ATP + H(+) = FAD + diphosphate [RHEA:17237]
